Chromatin organisation > post-translational histone modification > histone lysine methylation > COMPASS histone trimethylation complex > component WDR5
Secale cereale, MapMan bin assignment (PLAZA 5.0)

Identifier: 12.3.3.1.3
Parent bin: Chromatin organisation > post-translational histone modification > histone lysine methylation > COMPASS histone trimethylation complex

Genes assigned to this bin (2):
- GWHGASIY007667
- GWHGASIY018473
